Pyrimidine degradation in Moorena producens PAL-8-15-08-1

Genome GCF_001767235.1 (Cyanobacteriota); 7 of 7 orthologous groups present.

- SsuD, Pyrimidine monooxygenase RutA (COG2141; EC 1.14.99.46): BJP34_RS22600 (WP_070394286.1, 350 aa), BJP34_RS47915 (WP_083305373.1, 1129 aa)
- PncA, Ureidoacrylate amidohydrolase (COG1335; EC 3.5.1.110): BJP34_RS03265 (WP_070391104.1, 220 aa), BJP34_RS27030 (WP_070395011.1, 180 aa), BJP34_RS29440 (WP_070395413.1, 249 aa)
- RidA, Enamine deaminase RidA (COG0251; EC 3.5.99.10): BJP34_RS02615 (WP_070390993.1, 129 aa), BJP34_RS21505 (WP_070394106.1, 129 aa)
- NfnB, Malonic semialdehyde reductase (COG0778; EC 1.1.1.298): BJP34_RS03025 (WP_070391061.1, 521 aa), BJP34_RS09735 (WP_070392180.1, 3819 aa), BJP34_RS17830 (WP_070393503.1, 1415 aa), BJP34_RS18465 (WP_070393610.1, 482 aa), BJP34_RS24655 (WP_070394625.1, 222 aa)
- YdfG, 3-hydroxy acid dehydrogenase (COG4221; 1.1.1.298;EC 1.1.1.381): BJP34_RS13490 (WP_070392794.1, 1599 aa), BJP34_RS14340 (WP_070392937.1, 2327 aa)
- RutF, NADH-flavin reductase (COG1853; EC 1.5.1.42): BJP34_RS24920 (WP_070394670.1, 582 aa), BJP34_RS24925 (WP_070394671.1, 572 aa), BJP34_RS26070 (WP_070394852.1, 161 aa)
- UraA, Xanthine/uracil permease (COG2233): BJP34_RS18820 (WP_070393663.1, 141 aa)
